Organism: Mycolicibacterium iranicum. Proteins placed by automatic annotation (unreviewed entries).

Member: coproporphyrinogen III oxidase (coproporphyrin-forming) (EC 1.3.3.15). Genes: FHR72_001695 (A0A839Q3G4)
  coproporphyrinogen III + 3 O2 = coproporphyrin III + 3 H2O2 [RHEA:43436]
Member: coproporphyrin ferrochelatase (EC 4.99.1.9). Genes: cpfC (FHR72_002002, A0A839Q6M6)
  Fe-coproporphyrin III + 2 H(+) = coproporphyrin III + Fe(2+) [RHEA:49572]

Pathway: protoheme biosynthesis (porphyrin-containing compound metabolism) in Mycolicibacterium iranicum.
